Pathway: Monobactam biosynthesis - Deinococcus grandis
KEGG pathway dga00261
Organism: Deinococcus grandis (Prokaryotes > Bacteria > Deinococcota > Deinococcus)
Genes are placed on KEGG's reference pathway by orthology. The organism may not use every step.
Class: Metabolism > Biosynthesis of other secondary metabolites

Reactions
L-Aspartate => 4-Phospho-L-aspartate. ATP + L-Aspartate <=> ADP + 4-Phospho-L-aspartate (R00480, EC 2.7.2.4). Catalysed by aspartate kinase: DEGR_15700.
Sulfate => Adenylyl sulfate. ATP + Sulfate <=> Diphosphate + Adenylyl sulfate (R00529, EC 2.7.7.4). Catalysed by sulfate adenylyltransferase: sat (DEGR_18720).
(S)-4-Hydroxymandelate => 4-Hydroxyphenylglyoxylate. (S)-4-Hydroxymandelate + Oxygen <=> 4-Hydroxyphenylglyoxylate + Hydrogen peroxide (R06633, EC 1.1.3.46). Catalysed by 4-hydroxymandelate oxidase: DEGR_01180.

Other genes on the map
asd (DEGR_06930): aspartate-semialdehyde dehydrogenase [K00133; EC 1.2.1.11]
